Iron-sulfur cluster biosynthesis in Targowskia paracuniculus

Class: Cofactor biosynthesis. Proteins placed by automatic annotation (unreviewed entries).

Member: cysteine desulfurase (EC 2.8.1.7). Genes: iscS (B0187_07615, A0A1T0ARE8)
  (sulfur carrier)-H + L-cysteine = (sulfur carrier)-SH + L-alanine [RHEA:43892]
